Organism: Chenopodium quinoa

Inferred computationally, by protein orthology, from the curated rice pathway; names of forms and residue numbers follow that pathway's proteins.

Steps:

1. ent-copalyl diphosphate->ent-cassa-12,15-diene+diphosphate
Equation: ent-copalyl diphosphate → ent-cassa-12,15-diene + PPi
Location: cytosol
Enzyme or catalyst: Homologues of ent-Cassadiene synthase (LOC_OS02G36140.1), ent-cassa-12,15-diene synthase activity (EC 4.2.3.28)
Where:
  ent-copalyl diphosphate = 5beta,9alpha,10alpha-labda-8(20),13-dien-15-yl diphosphate
  Homologues of ent-Cassadiene synthase (LOC_OS02G36140.1) = any of LOC110682252, LOC110723333

Participating genes (2): LOC110682252, LOC110723333

Pathway: Phytocassane biosynthesis
Plant Reactome R-CQI-1119583; GO: diterpene phytoalexin biosynthetic process (GO:0051502)

Parent pathway: Secondary metabolism